Pentose phosphate pathway in Leeuwenhoekiella aestuarii

Class: Carbohydrate degradation. Proteins placed by automatic annotation (unreviewed entries).

Sub-pathway: D-ribose 5-phosphate from D-ribulose 5-phosphate (non-oxidative stage)
Step 1 of 1: ribose-5-phosphate isomerase (EC 5.3.1.6). Genes: rpiA (DSM04_103510, A0A4Q0NV68)
  aldehydo-D-ribose 5-phosphate = D-ribulose 5-phosphate [RHEA:14657]

Sub-pathway: D-glyceraldehyde 3-phosphate and beta-D-fructose 6-phosphate from D-ribose 5-phosphate and D-xylulose 5-phosphate (non-oxidative stage)
Step 2 of 3: transaldolase (EC 2.2.1.2). Genes: tal (DSM04_105353, A0A4Q0NRR7)
  D-sedoheptulose 7-phosphate + D-glyceraldehyde 3-phosphate = D-erythrose 4-phosphate + beta-D-fructose 6-phosphate [RHEA:17053]

Sub-pathway: D-ribulose 5-phosphate from D-glucose 6-phosphate (oxidative stage)
Step 1 of 3: glucose-6-phosphate dehydrogenase (NADP(+)) (EC 1.1.1.49); glucose-6-phosphate dehydrogenase [NAD(P)(+)] (EC 1.1.1.363). Genes: zwf (DSM04_103479, A0A4Q0NXQ2)
  D-glucose 6-phosphate + NADP(+) = 6-phospho-D-glucono-1,5-lactone + NADPH + H(+) [RHEA:15841]
Step 2 of 3: 6-phosphogluconolactonase (EC 3.1.1.31). Genes: pgl (DSM04_103478, A0A4Q0NWI7)
  6-phospho-D-glucono-1,5-lactone + H2O = 6-phospho-D-gluconate + H(+) [RHEA:12556]
Step 3 of 3: phosphogluconate dehydrogenase (NADP(+)-dependent, decarboxylating) (EC 1.1.1.44). Genes: DSM04_103480 (A0A4Q0NV38)
  6-phospho-D-gluconate + NADP(+) = D-ribulose 5-phosphate + CO2 + NADPH [RHEA:10116]
